Organism: Rattus norvegicus (translated from human by orthology)

Regulation collected from pathway and interaction resources:
1. Signalling regulators without a cited paper, each acts on [this gene product]: Cdk2 [HPRD, PhosphoSite, iPTMnet, phosphoELM]
2. A6HC66 regulates transcription of [this gene product] [HTRIdb; PMID 19828020]
3. Binding partners, no direction known: Vps33b [BioGRID, HINT, HPRD, HuRI, IntAct, Lit-BM-17; PMID 19109425, 20190753, 22677173, 23901104, 23918659, 25783203, 26871637, 28017832, 29778605, 16189514, 32296183, 26463206]

Target: Vipas39
Identifier: A0A8I6A249